L-serine biosynthesis in Halomonas aestuarii

Class: Amino-acid biosynthesis. Proteins placed by automatic annotation (unreviewed entries).

Sub-pathway: L-serine from 3-phospho-D-glycerate
Step 1 of 3: phosphoglycerate dehydrogenase (EC 1.1.1.95); 2-oxoglutarate reductase (EC 1.1.1.399). Genes: BOX17_08150 (A0A1J0VKH5)
  (2R)-3-phosphoglycerate + NAD(+) = 3-phosphooxypyruvate + NADH + H(+) [RHEA:12641]
  (R)-2-hydroxyglutarate + NAD(+) = 2-oxoglutarate + NADH + H(+) [RHEA:49612]
Step 2 of 3: phosphoserine transaminase (EC 2.6.1.52). Genes: serC (BOX17_00260, A0A1J0VBZ0)
  O-phospho-L-serine + 2-oxoglutarate = 3-phosphooxypyruvate + L-glutamate [RHEA:14329]
  4-(phosphooxy)-L-threonine + 2-oxoglutarate = (R)-3-hydroxy-2-oxo-4-phosphooxybutanoate + L-glutamate [RHEA:16573]
Step 3 of 3: phosphoserine phosphatase (EC 3.1.3.3). Genes: BOX17_03250 (A0A1J0VDK2)
  O-phospho-D-serine + H2O = D-serine + phosphate [RHEA:24873]
  O-phospho-L-serine + H2O = L-serine + phosphate [RHEA:21208]
